Organism: Brassica rapa FPsc
Source: Brapa_fpscCyc enzyme list, placed on PMN pathways by enzyme name (computationally predicted pathway/genome database)

Reactions in order:
1. fumarate + H2O <=> (S)-malate (EC 4.2.1.2)
   enzyme: fumarase C, encoded by Brara.E00043, Brara.A03866, Brara.D02845
   follows step 9
2. (S)-malate + NAD+ <=> oxaloacetate + NADH + H+ (EC 1.1.1.37)
   enzyme: malate dehydrogenase, encoded by Brara.I00951, Brara.D01361, Brara.F00129, Brara.C02902, Brara.F01962, Brara.F02765, Brara.F01748, Brara.G00095, Brara.H03050, Brara.B00322, Brara.H00143, Brara.E01474, Brara.G02201, Brara.B01152, Brara.B00420, Brara.C00470, Brara.J02369, Brara.J01219, Brara.C01143, Brara.J00254, Brara.J01098, Brara.I00034, Brara.I01782
3. acetyl-CoA + H2O + oxaloacetate => citrate + coenzyme A + H+ (EC 2.3.3.3, 2.3.3.16, 2.3.3.1)
   enzyme: citrate synthase, encoded by Brara.D02688, Brara.D00186, Brara.I04049, Brara.I04050, Brara.C02257, Brara.G01816, Brara.D00223
4. citrate <=> cis-aconitate + H2O (EC 4.2.1.3)
   enzyme: aconitase, encoded by Brara.G00449, Brara.H01624, Brara.H01533, Brara.C04047, Brara.A00261
5. cis-aconitate + H2O <=> D-threo-isocitrate (EC 4.2.1.3)
   enzyme: aconitase, encoded by Brara.G00449, Brara.H01624, Brara.H01533, Brara.C04047, Brara.A00261
6. NAD+ + D-threo-isocitrate => 2-oxoglutarate + NADH + CO2 (EC 1.1.1.286, 1.1.1.41)
   enzyme: isocitrate dehydrogenase, encoded by Brara.J02828, Brara.F01871, Brara.C00634, Brara.G01795, Brara.H01641, Brara.H01148, Brara.B01635, Brara.G02619, Brara.G00292, Brara.E03065, Brara.B00089, Brara.C00103, Brara.A00306
7. 2-oxoglutarate + coenzyme A + NAD+ => succinyl-CoA + CO2 + NADH (EC 1.2.1.105)
   no enzyme is linked to this step in the database
8. succinyl-CoA + ADP + phosphate <=> succinate + coenzyme A + ATP (EC 6.2.1.5)
   enzyme: succinyl-CoA synthetase, encoded by Brara.I01256, Brara.J02435, Brara.G00037, Brara.C04182, Brara.G02721, Brara.C00341, Brara.B00277
9. an electron-transfer quinone + succinate [in] <=> an electron-transfer quinol + fumarate [in] (EC 1.3.5.1; location: inner membrane (sensu Gram-negative Bacteria))
   enzyme: succinate dehydrogenase, encoded by Brara.F01720, Brara.I00885, Brara.F00529, Brara.I00286, Brara.C02331, Brara.F02497, Brara.F03209, Brara.H00407, Brara.H02871, Brara.G01491, Brara.C02338, Brara.G01230, Brara.E00129, Brara.B04003, Brara.B03937, Brara.B03292, Brara.E00137, Brara.J02373, Brara.J00539

Genes (77): Brara.E00043, Brara.A03866, Brara.D02845, Brara.I00951, Brara.D01361, Brara.F00129, Brara.C02902, Brara.F01962, Brara.F02765, Brara.F01748, Brara.G00095, Brara.H03050, Brara.B00322, Brara.H00143, Brara.E01474, Brara.G02201, Brara.B01152, Brara.B00420, Brara.C00470, Brara.J02369, Brara.J01219, Brara.C01143, Brara.J00254, Brara.J01098, Brara.I00034, Brara.I01782, Brara.D02688, Brara.D00186, Brara.I04049, Brara.I04050, Brara.C02257, Brara.G01816, Brara.D00223, Brara.G00449, Brara.H01624, Brara.H01533, Brara.C04047, Brara.A00261, Brara.J02828, Brara.F01871, Brara.C00634, Brara.G01795, Brara.H01641, Brara.H01148, Brara.B01635, Brara.G02619, Brara.G00292, Brara.E03065, Brara.B00089, Brara.C00103, Brara.A00306, Brara.I01256, Brara.J02435, Brara.G00037, Brara.C04182, Brara.G02721, Brara.C00341, Brara.B00277, Brara.F01720, Brara.I00885, Brara.F00529, Brara.I00286, Brara.C02331, Brara.F02497, Brara.F03209, Brara.H00407, Brara.H02871, Brara.G01491, Brara.C02338, Brara.G01230, Brara.E00129, Brara.B04003, Brara.B03937, Brara.B03292, Brara.E00137, Brara.J02373, Brara.J00539

This is the pathway TCA cycle II (plants and fungi)

Identifier: PWY-5690
Synonyms: TCA cycle -- aerobic respiration; tricarboxylic acid cycle; citric acid cycle; Szent-Gyorgyi-Krebs cycle; Krebs cycle
Pathway class: TCA cycle
Part of: superpathway of cytosolic glycolysis (plants), pyruvate dehydrogenase and TCA cycle
Evidence in the reference record: computational

Summary (from the reference record of this pathway):
One of the main differences between the eukaryotic TCA cycle (described in this pathway) and the prokaryotic TCA cycle I (prokaryotic) is that the later contains an alternative route between (S)-malate and oxaloacetate, catalyzed by the enzyme malate:quinone oxidoreductase (EC 1.1.99.16). That enzyme is found in some bacteria, but is absence from most eukaryotes, in which the reaction is catalyzed only by the mitochondrial malate dehydrogenase (EC 1.1.1.37). Another difference concerns the enzyme isocitrate dehydrogenase. Prokaryotes possess only an isocitrate dehydrogenase (NADP-dependent) form, which supports both respiration via the TCA cycle and glutamate biosynthesis for anabolic reactions. Eukaryotes, on the other hand, have two types of the enzyme - NADP-dependent forms (EC 1.1.1.42) and NAD-dependent forms (EC 1.1.1.41). It has been shown that the NADP-dependent enzymes are involved primarily in glutamate biosynthesis, while the NAD-dependent enzymes are involved in respiration [PMID 2198251].
